L-leucine biosynthesis in Pedobacter endophyticus

Class: Amino-acid biosynthesis. Proteins placed by automatic annotation (unreviewed entries).

Sub-pathway: L-leucine from 3-methyl-2-oxobutanoate
Step 2 of 4: 3-isopropylmalate dehydratase (EC 4.2.1.33). Genes: leuD (IZT61_08010, A0A7S9L2D9), leuC (IZT61_07990, A0A7S9L3J6)
  (2R,3S)-3-isopropylmalate = (2S)-2-isopropylmalate [RHEA:32287]
Step 3 of 4: 3-isopropylmalate dehydrogenase (EC 1.1.1.85). Genes: leuB (IZT61_08020, A0A7S9L2B6)
  (2R,3S)-3-isopropylmalate + NAD(+) = 4-methyl-2-oxopentanoate + CO2 + NADH [RHEA:32271]
Step 4 of 4: branched-chain-amino-acid transaminase (EC 2.6.1.42). Genes: ilvE (IZT61_07955, A0A7S9L2R5)
  L-valine + 2-oxoglutarate = 3-methyl-2-oxobutanoate + L-glutamate [RHEA:24813]
  L-leucine + 2-oxoglutarate = 4-methyl-2-oxopentanoate + L-glutamate [RHEA:18321]
  L-isoleucine + 2-oxoglutarate = (S)-3-methyl-2-oxopentanoate + L-glutamate [RHEA:24801]
Step 4 of 4: branched-chain-amino-acid transaminase (EC 2.6.1.42). Genes: IZT61_14570 (A0A7U3Q484)
  L-valine + 2-oxoglutarate = 3-methyl-2-oxobutanoate + L-glutamate [RHEA:24813]
  L-isoleucine + 2-oxoglutarate = (S)-3-methyl-2-oxopentanoate + L-glutamate [RHEA:24801]
  L-leucine + 2-oxoglutarate = 4-methyl-2-oxopentanoate + L-glutamate [RHEA:18321]
